A KEGG organism pathway
Organism: Streptomyces huasconensis (Prokaryotes > Bacteria > Actinomycetota > Streptomyces)
Derived from the reference map by orthology, which does not show that the pathway is active here.

Reaction sequence 1 (genes listed for only part of it)
(1) trans,trans-Farnesyl diphosphate => Pentalenene. trans,trans-Farnesyl diphosphate <=> Pentalenene + Diphosphate (R02305, EC 4.2.3.7). Catalysed by pentalenene synthase: J2N69_35805.
(2) Pentalenene => Pentalen-13-al. Pentalenene + 4 Reduced ferredoxin + 4 H+ + 2 Oxygen <=> Pentalen-13-al + 4 Oxidized ferredoxin + 3 H2O (R09814, EC 1.14.15.32). Catalysed by pentalenene oxygenase: J2N69_35800.
(3) Pentalen-13-al => 1-Deoxypentalenate. Reaction R11315. No gene is listed for this step.
(4) 1-Deoxypentalenate => 1-Deoxy-11beta-hydroxypentalenate. 1-Deoxypentalenate + 2-Oxoglutarate + Oxygen <=> 1-Deoxy-11beta-hydroxypentalenate + Succinate + CO2 (R10157, EC 1.14.11.35). Catalysed by 1-deoxypentalenic acid 11beta-hydroxylase: J2N69_35835.
(5) 1-Deoxy-11beta-hydroxypentalenate => 1-Deoxy-11-oxopentalenate. 1-Deoxy-11beta-hydroxypentalenate + NAD+ <=> 1-Deoxy-11-oxopentalenate + NADH + H+ (R10156, EC 1.1.1.340). Catalysed by 1-deoxy-11beta-hydroxypentalenate dehydrogenase: J2N69_35825.
(6) 1-Deoxy-11-oxopentalenate => Pentalenolactone D. 1-Deoxy-11-oxopentalenate + NADPH + H+ + Oxygen <=> Pentalenolactone D + NADP+ + H2O (R10154, EC 1.14.13.170). Catalysed by pentalenolactone D synthase: J2N69_35820.
(7) Pentalenolactone D => Pentalenolactone F. Pentalenolactone D + 2 2-Oxoglutarate + 2 Oxygen <=> Pentalenolactone F + 2 Succinate + 2 CO2 + H2O (R10145, EC 1.14.11.36). Catalysed by pentalenolactone F synthase: J2N69_35815.
(8) Pentalenolactone F => Pentalenolactone. Pentalenolactone F + Oxygen + 2 Reduced ferredoxin + 2 H+ <=> Pentalenolactone + 2 Oxidized ferredoxin + 2 H2O (R10162, EC 1.14.19.8). Catalysed by pentalenolactone synthase: J2N69_35840.

Further reactions
* Anthraniloyl-CoA => 2-Methylquinolin-4-ol. Anthraniloyl-CoA + 2 Malonyl-CoA <=> 2-Methylquinolin-4-ol + 3 CO2 + 3 CoA (R12049, EC 2.3.1.-). Catalysed by acyl carrier protein: J2N69_23935, J2N69_32500, J2N69_00820, J2N69_10585, J2N69_18905, J2N69_20380, J2N69_20425.
* L-Aspartate => (2S)-2-Nitrobutanedioate. L-Aspartate + 3 NADPH + 3 H+ + 3 Oxygen <=> (2S)-2-Nitrobutanedioate + 3 NADP+ + 4 H2O (R12907, EC 1.14.13.248). Catalysed by L-aspartate N-monooxygenase (nitrosuccinate-forming): J2N69_10405.
* 1-Deoxypentalenate => Pentalenate. 1-Deoxypentalenate + Reduced ferredoxin + Oxygen <=> Pentalenate + Oxidized ferredoxin + H2O (R10158, EC 1.14.15.11). Catalysed by pentalenic acid synthase: J2N69_29845.
* 1-Deoxy-11-oxopentalenate => Neopentalenolactone D. 1-Deoxy-11-oxopentalenate + NADPH + H+ + Oxygen <=> Neopentalenolactone D + NADP+ + H2O (R10155, EC 1.14.13.171). Catalysed by pentalenolactone D synthase: J2N69_35820.
* O-Phospho-L-serine => N-[(2S)-2-Amino-2-carboxyethyl]-L-glutamate. O-Phospho-L-serine + L-Glutamate <=> N-[(2S)-2-Amino-2-carboxyethyl]-L-glutamate + Orthophosphate (R11705, EC 2.5.1.140). Catalysed by N-(2-amino-2-carboxyethyl)-L-glutamate synthase: J2N69_33595, J2N69_01140.

Name of this pathway: Biosynthesis of various antibiotics - Streptomyces huasconensis
KEGG pathway shk00998
Class: Metabolism > Biosynthesis of other secondary metabolites

Modules complete in this genome
* Pentalenolactone biosynthesis, farnesyl-PP => pentalenolactone (M00819)
